Pathway: ABC transporters - Mycetocola spongiae
KEGG pathway mspo02010
Organism: Mycetocola spongiae (Prokaryotes > Bacteria > Actinomycetota > Mycetocola)
Projected from a reference pathway through KEGG orthologs, so not all of it need apply to this organism.
Class: Environmental Information Processing > Membrane transport

[Interactions and regulation (reference wiring, genes placed by orthology)]
* Orthophosphate is linked to the complex of pstB + pstA + pstC + pstS (relation type not given).
* Lipopolysaccharide is linked to the complex of KXZ72_06765 [wzt] + KXZ72_06755 [wzm]/KXZ72_14305 [wzm] (relation type not given).
* Alkanesulfonate is linked to the complex of KXZ72_10325 [ssuB] + KXZ72_10315 [ssuC] + KXZ72_10320 [ssuA] (relation type not given).
* Hemine is linked to the complex of KXZ72_08320 [hrtA] + KXZ72_08315 [hrtB] (relation type not given).
* Fe3+ is linked to the complex of KXZ72_03805 [afuB] + KXZ72_03815 [afuA] (relation type not given).
* L-Glutamate is linked to the complex of KXZ72_04605 [gluA] + KXZ72_04590 [gluD] + KXZ72_04595 [gluC] + KXZ72_04600 [gluB] (relation type not given).
* Maltose/Maltodextrin is linked to ugpC (relation type not given).
* Betaine/Choline/L-Proline is linked to the complex of KXZ72_09950 [proV] + KXZ72_09960 [proX] (relation type not given).
* Betaine/Choline/L-Proline is linked to the complex of KXZ72_10530 [opuA] + KXZ72_10535 [opuBD]/KXZ72_10540 [opuBD] + KXZ72_10545 [opuC] (relation type not given).
* Galactose oligosaccharide/Cyclomaltodextrin/Maltodextrin is linked to ugpC (relation type not given).
* Melibiose/Raffinose/Isomaltotriose is linked to the complex of ugpC + KXZ72_06475 [msmG] + KXZ72_02735 [msmF]/KXZ72_06470 [msmF] + KXZ72_02730 [msmE]/KXZ72_06465 [msmE] (relation type not given).
* Mannitol/D-Sorbitol is linked to ugpC (relation type not given).
* D-Methionine is linked to the complex of KXZ72_02350 [metN]/KXZ72_13440 [metN] + KXZ72_02345 [metI]/KXZ72_13445 [metI] + KXZ72_02340 [metQ]/KXZ72_02355 [metQ]/KXZ72_13435 [metQ] (relation type not given).
* Sucrose/Maltose/alpha,alpha-Trehalose is linked to ugpC (relation type not given).
* Oligopeptide is linked to the complex of KXZ72_13935 [oppF]/KXZ72_14640 [oppF] + KXZ72_13930 [oppC] + KXZ72_13925 [oppB] + KXZ72_13910 [oppA]/KXZ72_13920 [oppA] (relation type not given).
* N-Acetyl-D-glucosamine is linked to KXZ72_02740 [ngcG] (relation type not given).
* Glutathione is linked to the complex of KXZ72_01705 [gsiA] + KXZ72_01700 [gsiD]/KXZ72_01790 [gsiD] + KXZ72_01695 [gsiC] + KXZ72_01685 [gsiB]/KXZ72_01690 [gsiB] (relation type not given).
* Cellobiose is linked to ugpC (relation type not given).
* alpha-1,5-L-Arabinobiose/alpha-1,5-L-Arabinotriose/alpha-1,5-L-Arabinotetraose is linked to ugpC (relation type not given).
* Chitobiose is linked to the complex of KXZ72_03425 [dasC]/KXZ72_12000 [dasC]/KXZ72_12155 [dasC] + KXZ72_03430 [dasB]/KXZ72_11995 [dasB]/KXZ72_12150 [dasB] + KXZ72_03435 [dasA]/KXZ72_11990 [dasA]/KXZ72_12145 [dasA] + ugpC (relation type not given).
* Manganese is linked to the complex of KXZ72_10375 [mntA] + KXZ72_10370 [mntB] + KXZ72_10380 [mntC] (relation type not given).
* Coelichelin/Fe-enterobactin is linked to the complex of fepB group (fepB, KXZ72_01365 [fagD], KXZ72_01370 [fagD], KXZ72_03140 [fagD], KXZ72_04280 [fagD], KXZ72_08425 [fagD], KXZ72_13245 [fagD], KXZ72_13250 [fagD]) + KXZ72_01360 [fepD]/KXZ72_03145 [fepD]/KXZ72_13260 [fepD] + KXZ72_01350 [fepC] group (KXZ72_01350 [fepC], KXZ72_03155 [fepC], KXZ72_04295 [fepC], KXZ72_13270 [fepC]) + KXZ72_01355 [fepG] group (KXZ72_01355 [fepG], KXZ72_03150 [fepG], KXZ72_04300 [fepG], KXZ72_08415 [fepG], KXZ72_13265 [fepG]) (relation type not given).
* D-Glucose/D-Mannose is linked to ugpC (relation type not given).
* Adenosine/Inosine/Uridine is linked to the complex of KXZ72_08380 [bmpA]/KXZ72_11420 [bmpA] + KXZ72_08395 [nupC]/KXZ72_11435 [nupC] + KXZ72_08385 [nupA]/KXZ72_11425 [nupA] + KXZ72_08390 [nupB]/KXZ72_11430 [nupB] (relation type not given).
* D-Xylose is linked to the complex of KXZ72_08595 [xylG]/KXZ72_13085 [xylG] + KXZ72_08600 [xylH]/KXZ72_13090 [xylH] + KXZ72_08585 [xylF]/KXZ72_13080 [xylF] (relation type not given).
* AI-2/D-Ribose/D-Xylose is linked to the complex of KXZ72_00200 [rbsA] group (KXZ72_00200 [rbsA], KXZ72_03875 [rbsA], KXZ72_05780 [rbsA], KXZ72_09330 [rbsA]) + KXZ72_00205 [rbsC] group (KXZ72_00205 [rbsC], KXZ72_03870 [rbsC], KXZ72_05785 [rbsC], KXZ72_05790 [rbsC], KXZ72_09335 [rbsC], KXZ72_09340 [rbsC]) + KXZ72_00195 [rbsB] group (KXZ72_00195 [rbsB], KXZ72_03865 [rbsB], KXZ72_05775 [rbsB], KXZ72_09345 [rbsB]) (relation type not given).
* Biotin is linked to the complex of KXZ72_11115 [bioN]/KXZ72_12945 [bioN] + KXZ72_11110 [bioM]/KXZ72_12950 [bioM] + KXZ72_11105 [bioY]/KXZ72_12955 [bioY] (relation type not given).
* Erythritol is linked to the complex of KXZ72_07190 [eryE] + KXZ72_07185 [eryF] + KXZ72_07180 [eryG] (relation type not given).
* Biotin is linked to the complex of KXZ72_00835 [ecfT]/KXZ72_10955 [ecfT] + KXZ72_11105 [bioY]/KXZ72_12955 [bioY] (relation type not given).
* sn-Glycerol 3-phosphate is linked to the complex of KXZ72_02840 [ugpC] + KXZ72_02855 [ugpE] + KXZ72_02850 [ugpA] + KXZ72_02845 [ugpB] (relation type not given).

[Genes]
* KXZ72_10320: aliphatic sulfonate ABC transporter substrate-binding protein [K15553]
* KXZ72_10315: ABC transporter permease [K15554]
* KXZ72_10325: ABC transporter ATP-binding protein [K15555; EC 7.6.2.14]
* KXZ72_03815: extracellular solute-binding protein [K02012]
* KXZ72_03805: iron ABC transporter permease [K02011]
* KXZ72_09960: glycine betaine ABC transporter substrate-binding protein [K02002]
* KXZ72_09950: glycine betaine/L-proline ABC transporter ATP-binding protein [K02000; EC 7.6.2.9]
* KXZ72_10545: ABC transporter substrate-binding protein [K05845]
* KXZ72_10535: ABC transporter permease [K05846]
* KXZ72_10540: ABC transporter permease [K05846]
* KXZ72_10530: ATP-binding cassette domain-containing protein [K05847; EC 7.6.2.9]
* ugpC (KXZ72_12595): sn-glycerol-3-phosphate ABC transporter ATP-binding protein UgpC [K10112; EC 7.5.2.-]
* KXZ72_02730: extracellular solute-binding protein [K10117]
* KXZ72_06465: extracellular solute-binding protein [K10117]
* KXZ72_02735: sugar ABC transporter permease [K10118]
* KXZ72_06470: sugar ABC transporter permease [K10118]
* KXZ72_06475: carbohydrate ABC transporter permease [K10119]
* KXZ72_02740: carbohydrate ABC transporter permease [K10202]
* KXZ72_03435: extracellular solute-binding protein [K17329]
* KXZ72_11990: sugar ABC transporter substrate-binding protein [K17329]
* KXZ72_12145: extracellular solute-binding protein [K17329]
* KXZ72_03430: sugar ABC transporter permease [K17330]
* KXZ72_11995: sugar ABC transporter permease [K17330]
* KXZ72_12150: sugar ABC transporter permease [K17330]
* KXZ72_03425: carbohydrate ABC transporter permease [K17331]
* KXZ72_12000: carbohydrate ABC transporter permease [K17331]
* KXZ72_12155: carbohydrate ABC transporter permease [K17331]
* KXZ72_08475: sugar-binding protein [K10546]
* KXZ72_08480: sugar ABC transporter permease [K10547]
* KXZ72_08485: ATP-binding cassette domain-containing protein [K10548; EC 7.5.2.-]
* KXZ72_08380: BMP family ABC transporter substrate-binding protein [K07335]
* KXZ72_11420: BMP family ABC transporter substrate-binding protein [K07335]
* KXZ72_08390: ABC transporter permease [K23535]
* KXZ72_11430: ABC transporter permease [K23535]
* KXZ72_08395: ABC transporter permease [K23536]
* KXZ72_11435: ABC transporter permease [K23536]
* KXZ72_08385: ABC transporter ATP-binding protein [K23537]
* KXZ72_11425: ATP-binding cassette domain-containing protein [K23537]
* KXZ72_00195: substrate-binding domain-containing protein [K10439]
* KXZ72_03865: substrate-binding domain-containing protein [K10439]
* KXZ72_05775: substrate-binding domain-containing protein [K10439]
* KXZ72_09345: ABC transporter substrate-binding protein [K10439]
* KXZ72_00205: ABC transporter permease [K10440]
* KXZ72_03870: ABC transporter permease [K10440]
* KXZ72_05785: ABC transporter permease [K10440]
* KXZ72_05790: ABC transporter permease [K10440]
* KXZ72_09335: ABC transporter permease [K10440]
* KXZ72_09340: ABC transporter permease [K10440]
* KXZ72_00200: ATP-binding cassette domain-containing protein [K10441; EC 7.5.2.7]
* KXZ72_03875: sugar ABC transporter ATP-binding protein [K10441; EC 7.5.2.7]
* KXZ72_05780: sugar ABC transporter ATP-binding protein [K10441; EC 7.5.2.7]
* KXZ72_09330: sugar ABC transporter ATP-binding protein [K10441; EC 7.5.2.7]
* rbsD (KXZ72_10440): D-ribose pyranase [K06726; EC 5.4.99.62]
* KXZ72_08585: substrate-binding domain-containing protein [K10543]
* KXZ72_13080: substrate-binding domain-containing protein [K10543]
* KXZ72_08600: sugar ABC transporter permease [K10544]
* KXZ72_13090: sugar ABC transporter permease [K10544]
* KXZ72_08595: ATP-binding cassette domain-containing protein [K10545; EC 7.5.2.10]
* KXZ72_13085: ATP-binding cassette domain-containing protein [K10545; EC 7.5.2.10]
* KXZ72_07180: D-ribose ABC transporter substrate-binding protein [K17202]
* KXZ72_07185: ABC transporter permease [K17203]
* KXZ72_07190: sugar ABC transporter ATP-binding protein [K17204]
* KXZ72_02845: ABC transporter substrate-binding protein [K05813]
* KXZ72_02850: sugar ABC transporter permease [K05814]
* KXZ72_02855: carbohydrate ABC transporter permease [K05815]
* KXZ72_02840: ABC transporter ATP-binding protein [K05816; EC 7.6.2.10]
* pstS (KXZ72_12510): phosphate ABC transporter substrate-binding protein PstS [K02040]
* pstC (KXZ72_12505): phosphate ABC transporter permease subunit PstC [K02037]
* pstA (KXZ72_12500): phosphate ABC transporter permease PstA [K02038]
* pstB (KXZ72_12495): phosphate ABC transporter ATP-binding protein PstB [K02036; EC 7.3.2.1]
* KXZ72_04600: glutamate ABC transporter substrate-binding protein [K10005]
* KXZ72_04595: amino acid ABC transporter permease [K10006]
* KXZ72_04590: amino acid ABC transporter permease [K10007]
* KXZ72_04605: amino acid ABC transporter ATP-binding protein [K10008; EC 7.4.2.1]
* KXZ72_02340: hypothetical protein [K02073]
* KXZ72_02355: hypothetical protein [K02073]
* KXZ72_13435: methionine ABC transporter substrate-binding protein [K02073]
* KXZ72_02345: ABC transporter permease subunit [K02072]
* KXZ72_13445: ABC transporter permease [K02072]
* KXZ72_02350: ATP-binding cassette domain-containing protein [K02071]
* KXZ72_13440: methionine ABC transporter ATP-binding protein [K02071]
* KXZ72_13910: ABC transporter substrate-binding protein [K15580]
* KXZ72_13920: ABC transporter substrate-binding protein [K15580]
* KXZ72_13925: ABC transporter permease [K15581]
* KXZ72_13930: ABC transporter permease [K15582]
* KXZ72_13935: ABC transporter ATP-binding protein [K10823]
* KXZ72_14640: ABC transporter ATP-binding protein [K10823]
* KXZ72_01685: ABC transporter family substrate-binding protein [K13889]
* KXZ72_01690: ABC transporter family substrate-binding protein [K13889]
* KXZ72_01695: ABC transporter permease [K13890]
* KXZ72_01700: ABC transporter permease [K13891]
* KXZ72_01790: ABC transporter permease [K13891]
* KXZ72_01705: ABC transporter ATP-binding protein [K13892]
* fepB (KXZ72_04310): Fe2+-enterobactin ABC transporter substrate-binding protein [K23185]
* KXZ72_01365: iron-siderophore ABC transporter substrate-binding protein [K25286]
* KXZ72_01370: iron-siderophore ABC transporter substrate-binding protein [K25286]
* KXZ72_03140: iron-siderophore ABC transporter substrate-binding protein [K25286]
* KXZ72_04280: ABC transporter substrate-binding protein [K25286]
* KXZ72_08425: iron-siderophore ABC transporter substrate-binding protein [K25286]
* KXZ72_13245: ABC transporter substrate-binding protein [K25286]
* KXZ72_13250: ABC transporter substrate-binding protein [K25286]
* KXZ72_01360: iron chelate uptake ABC transporter family permease subunit [K23186]
* KXZ72_03145: iron chelate uptake ABC transporter family permease subunit [K23186]
* KXZ72_13260: iron chelate uptake ABC transporter family permease subunit [K23186]
* KXZ72_01355: iron chelate uptake ABC transporter family permease subunit [K23187]
* KXZ72_03150: iron chelate uptake ABC transporter family permease subunit [K23187]
* KXZ72_04300: iron chelate uptake ABC transporter family permease subunit [K23187]
* KXZ72_08415: iron chelate uptake ABC transporter family permease subunit [K23187]
* KXZ72_13265: iron chelate uptake ABC transporter family permease subunit [K23187]
* KXZ72_01350: ABC transporter ATP-binding protein [K23188; EC 7.2.2.17, 7.2.2.-]
* KXZ72_03155: ABC transporter ATP-binding protein [K23188; EC 7.2.2.17, 7.2.2.-]
* KXZ72_04295: ABC transporter ATP-binding protein [K23188; EC 7.2.2.17, 7.2.2.-]
* KXZ72_13270: ABC transporter ATP-binding protein [K23188; EC 7.2.2.17, 7.2.2.-]
* KXZ72_10380: metal ABC transporter substrate-binding protein [K11601]
* KXZ72_10370: metal ABC transporter permease [K11602]
* KXZ72_10375: metal ABC transporter ATP-binding protein [K11603; EC 7.2.2.5]
* KXZ72_11105: biotin transporter BioY [K03523]
* KXZ72_12955: biotin transporter BioY [K03523]
* KXZ72_11115: energy-coupling factor transporter transmembrane protein EcfT [K16783]
* KXZ72_12945: energy-coupling factor transporter transmembrane protein EcfT [K16783]
* KXZ72_11110: energy-coupling factor ABC transporter ATP-binding protein [K16784; EC 7.6.2.-]
* KXZ72_12950: energy-coupling factor ABC transporter ATP-binding protein [K16784; EC 7.6.2.-]
* KXZ72_00835: energy-coupling factor transporter transmembrane protein EcfT [K16785]
* KXZ72_10955: energy-coupling factor transporter transmembrane protein EcfT [K16785]
* KXZ72_05050: ABC transporter permease [K11051]
* KXZ72_10870: ABC transporter permease [K11051]
* KXZ72_05055: ABC transporter ATP-binding protein [K11050]
* KXZ72_10865: ABC transporter ATP-binding protein [K11050]
* KXZ72_06755: ABC transporter permease [K09690]
* KXZ72_14305: ABC transporter permease [K09690]
* KXZ72_06765: ABC transporter ATP-binding protein [K09691; EC 7.5.2.14]
* KXZ72_08315: ABC transporter permease [K09813]
* KXZ72_08320: ABC transporter ATP-binding protein [K09814; EC 7.6.2.-]
* ftsX (KXZ72_14380): permease-like cell division protein FtsX [K09811]
* ftsE (KXZ72_14375): cell division ATP-binding protein FtsE [K09812]
* KXZ72_04025: ABC transporter ATP-binding protein/permease [K18887]
* KXZ72_04020: ABC transporter ATP-binding protein/permease [K18888]
* KXZ72_03285: ATP-binding cassette domain-containing protein [K05685; EC 7.6.2.-]
* KXZ72_07595: ABC transporter ATP-binding protein [K05685; EC 7.6.2.-]
